Organism: Stentor coeruleus. Proteins placed by automatic annotation (unreviewed entries).

Sub-pathway: 5-amino-1-(5-phospho-D-ribosyl)imidazole-4-carboxamide from 5-amino-1-(5-phospho-D-ribosyl)imidazole-4-carboxylate
Step 2 of 2: adenylosuccinate lyase (EC 4.3.2.2). Genes: SteCoe_2192 (A0A1R2CZX8)
  N(6)-(1,2-dicarboxyethyl)-AMP = fumarate + AMP [RHEA:16853]
  (2S)-2-[5-amino-1-(5-phospho-beta-D-ribosyl)imidazole-4-carboxamido]succinate = 5-amino-1-(5-phospho-beta-D-ribosyl)imidazole-4-carboxamide + fumarate [RHEA:23920]

Pathway: IMP biosynthesis via de novo pathway (purine metabolism) in Stentor coeruleus.
